A KEGG organism pathway
Organism: Atopobium sp. oral taxon 416 (Prokaryotes > Bacteria > Actinomycetota > Atopobium)
Projected from a reference pathway through KEGG orthologs, so not all of it need apply to this organism.

[Reaction sequence 1]
1) Uracil <=> 5,6-Dihydrouracil. 5,6-Dihydrouracil + NAD+ <=> Uracil + NADH + H+ (R00977, EC 1.3.1.1). Catalysed by dihydropyrimidine dehydrogenase (NAD+) subunit PreT: J4859_07945; dihydropyrimidine dehydrogenase (NAD+) subunit PreA: preA (J4859_07950).
2) 5,6-Dihydrouracil <=> 3-Ureidopropionate. 5,6-Dihydrouracil + H2O <=> 3-Ureidopropionate (R02269, EC 3.5.2.2). Catalysed by dihydropyrimidinase: hydA (J4859_05065).
3) 3-Ureidopropionate => beta-Alanine. 3-Ureidopropionate + H2O <=> beta-Alanine + CO2 + Ammonia (R00905, EC 3.5.1.6). Catalysed by beta-ureidopropionase: J4859_07040.
4) New starting compound: Thymine <=> (R)-5,6-Dihydrothymine. (R)-5,6-Dihydrothymine + NAD+ <=> Thymine + NADH + H+ (R11026, EC 1.3.1.1). Catalysed by dihydropyrimidine dehydrogenase (NAD+) subunit PreT: J4859_07945; dihydropyrimidine dehydrogenase (NAD+) subunit PreA: preA.
5) (R)-5,6-Dihydrothymine <=> (R)-3-Ureidoisobutyrate. (R)-5,6-Dihydrothymine + H2O <=> (R)-3-Ureidoisobutyrate (R03055, EC 3.5.2.2). Catalysed by dihydropyrimidinase: hydA.
6) (R)-3-Ureidoisobutyrate => (R)-3-Amino-2-methylpropanoate. (R)-3-Ureidoisobutyrate + H2O <=> (R)-3-Amino-2-methylpropanoate + CO2 + Ammonia (R04666, EC 3.5.1.6). Catalysed by beta-ureidopropionase: J4859_07040.

[Reaction sequence 2]
1) L-Glutamine => Carbamoyl phosphate. 2 ATP + L-Glutamine + HCO3- + H2O <=> 2 ADP + Orthophosphate + L-Glutamate + Carbamoyl phosphate (R00575, EC 6.3.5.5). Catalysed by carbamoyl-phosphate synthase large subunit: carB (J4859_07625); carbamoyl-phosphate synthase small subunit: carA (J4859_07620).
2) Carbamoyl phosphate => N-Carbamoyl-L-aspartate. Carbamoyl phosphate + L-Aspartate <=> Orthophosphate + N-Carbamoyl-L-aspartate (R01397, EC 2.1.3.2). Catalysed by aspartate carbamoyltransferase catalytic subunit: J4859_08475.
3) N-Carbamoyl-L-aspartate <=> (S)-Dihydroorotate. (S)-Dihydroorotate + H2O <=> N-Carbamoyl-L-aspartate (R01993, EC 3.5.2.3). Catalysed by dihydroorotase: J4859_08480.
4) (S)-Dihydroorotate <=> Orotate. (S)-Dihydroorotate + NAD+ <=> Orotate + H+ + NADH (R01869, EC 1.3.1.14). Catalysed by dihydroorotate dehydrogenase electron transfer subunit: J4859_08485; dihydroorotate dehydrogenase (NAD+) catalytic subunit: J4859_08490.
5) Orotate + 5-Phospho-alpha-D-ribose 1-diphosphate <=> Orotidine 5'-phosphate. Orotidine 5'-phosphate + Diphosphate <=> Orotate + 5-Phospho-alpha-D-ribose 1-diphosphate (R01870, EC 2.4.2.10). Catalysed by orotate phosphoribosyltransferase: pyrE (J4859_03100).
6) Orotidine 5'-phosphate => UMP. Orotidine 5'-phosphate <=> UMP + CO2 (R00965, EC 4.1.1.23). Catalysed by orotidine-5'-phosphate decarboxylase: pyrF (J4859_08495).

[Reaction sequence 3 (genes listed for only part of it)]
1) UMP <=> UDP. ATP + UMP <=> ADP + UDP (R00158, EC 2.7.4.22). Catalysed by uridylate kinase: J4859_09370.
2) UDP <=> UTP. Reaction R00156. No gene is listed for this step.
3) UTP => CTP. ATP + UTP + Ammonia <=> ADP + Orthophosphate + CTP (R00571, EC 6.3.4.2). Catalysed by CTP synthase: J4859_06685. Alternatively: ATP + UTP + L-Glutamine + H2O <=> ADP + Orthophosphate + CTP + L-Glutamate (R00573, EC 6.3.4.2). Catalysed by CTP synthase: J4859_06685.
4) CTP <=> CDP. Reaction R00570. No gene is listed for this step.

[Reaction sequence 4 (genes listed for only part of it)]
1) UDP => dUDP. Reaction R02018. No gene is listed for this step.
2) dUDP <=> dUTP. Reaction R02331. No gene is listed for this step.
3) dUTP => dUMP. dUTP + H2O <=> dUMP + Diphosphate (R02100, EC 3.6.1.23). Catalysed by dUTP diphosphatase: dut (J4859_08690).
4) dUMP => dTMP. dUMP + 5,10-Methylenetetrahydrofolate <=> Dihydrofolate + dTMP (R02101, EC 2.1.1.45). Catalysed by thymidylate synthase: thyA (J4859_07860).
5) dTMP => dTDP. ATP + dTMP <=> ADP + dTDP (R02094, EC 2.7.4.9). Catalysed by dTMP kinase: J4859_03145.
6) dTDP <=> dTTP. Reaction R02093. No gene is listed for this step.

[Further reactions]
  Uracil => UMP. UMP + Diphosphate <=> Uracil + 5-Phospho-alpha-D-ribose 1-diphosphate (R00966, EC 2.4.2.9). Catalysed by uracil phosphoribosyltransferase: upp (J4859_14975); pyrimidine operon attenuation protein / uracil phosphoribosyltransferase: pyrR (J4859_08470).
  Uridine <=> Uracil. Uridine + Orthophosphate <=> Uracil + alpha-D-Ribose 1-phosphate (R01876, EC 2.4.2.2). Catalysed by pyrimidine-nucleoside phosphorylase: J4859_04135.
  dUMP => dUDP. ATP + dUMP <=> ADP + dUDP (R02098, EC 2.7.4.9). Catalysed by dTMP kinase: J4859_03145.
  Deoxyuridine <=> Uracil. Deoxyuridine + Orthophosphate <=> Uracil + 2-Deoxy-D-ribose 1-phosphate (R02484, EC 2.4.2.2). Catalysed by pyrimidine-nucleoside phosphorylase: J4859_04135.
  Thymidine <=> Thymine + 2-Deoxy-D-ribose 1-phosphate. Thymidine + Orthophosphate <=> Thymine + 2-Deoxy-D-ribose 1-phosphate (R01570, EC 2.4.2.2). Catalysed by pyrimidine-nucleoside phosphorylase: J4859_04135.
  dTTP => dTMP. dTTP + H2O <=> dTMP + Diphosphate (R11323, EC 3.6.1.-). Catalysed by nucleoside triphosphate pyrophosphatase: maf (J4859_09810).
  UTP => UMP. UTP + H2O <=> UMP + Diphosphate (R00662, EC 3.6.1.-). Catalysed by nucleoside triphosphate pyrophosphatase: maf.
  UTP => dUTP. UTP + Formate <=> dUTP + CO2 + H2O (R11635, EC 1.1.98.6). Catalysed by ribonucleoside-triphosphate reductase (formate): nrdD (J4859_10570).
  CTP => CMP. CTP + H2O <=> CMP + Diphosphate (R00515, EC 3.6.1.-). Catalysed by nucleoside triphosphate pyrophosphatase: maf.
  Cytosine <=> Cytidine. Cytidine + Orthophosphate <=> Cytosine + alpha-D-Ribose 1-phosphate (R02296, EC 2.4.2.2). Catalysed by pyrimidine-nucleoside phosphorylase: J4859_04135.
  CMP <=> CDP. ATP + CMP <=> ADP + CDP (R00512, EC 2.7.4.25). Catalysed by pantoate ligase / CMP/dCMP kinase: J4859_09065.
  dCMP => dUMP. dCMP + H2O <=> dUMP + Ammonia (R01663, EC 3.5.4.12). Catalysed by dCMP deaminase: J4859_02910.
  dCMP <=> dCDP. ATP + dCMP <=> ADP + dCDP (R01665, EC 2.7.4.25). Catalysed by pantoate ligase / CMP/dCMP kinase: J4859_09065.
  Deoxycytidine => Deoxyuridine. Deoxycytidine + H2O <=> Deoxyuridine + Ammonia (R02485, EC 3.5.4.5). Catalysed by cytidine deaminase: J4859_04130.
  Cytidine => Uridine. Cytidine + H2O <=> Uridine + Ammonia (R01878, EC 3.5.4.5). Catalysed by cytidine deaminase: J4859_04130.
  CTP => dCTP. CTP + Formate <=> dCTP + CO2 + H2O (R11636, EC 1.1.98.6). Catalysed by ribonucleoside-triphosphate reductase (formate): nrdD.
  Pseudouridine => Pseudouridine 5'-phosphate. ATP + Pseudouridine <=> ADP + Pseudouridine 5'-phosphate (R03315, EC 2.7.1.83). Catalysed by pseudouridine kinase: J4859_04095.

The pathway described above: Pyrimidine metabolism - Atopobium sp. oral taxon 416
KEGG pathway atb00240
Class: Metabolism > Nucleotide metabolism

[Modules complete in this genome]
  Pyrimidine degradation, uracil => beta-alanine, thymine => 3-aminoisobutanoate (M00046)
